Folate biosynthesis - Microbacterium foliorum
KEGG pathway mfol00790
Organism: Microbacterium foliorum (Prokaryotes > Bacteria > Actinomycetota > Microbacterium)
Projected from a reference pathway through KEGG orthologs, so not all of it need apply to this organism.
Class: Metabolism > Metabolism of cofactors and vitamins

## Tetrahydrofolate biosynthesis, GTP => THF (module M00126, partly present)
(1) GTP => Formamidopyrimidine nucleoside triphosphate. GTP + H2O <=> Formamidopyrimidine nucleoside triphosphate (R00428, EC 3.5.4.16). Catalysed by GTP cyclohydrolase IA: DXT68_03010.
(2) Formamidopyrimidine nucleoside triphosphate => 2,5-Diaminopyrimidine nucleoside triphosphate. Formamidopyrimidine nucleoside triphosphate + H2O <=> 2,5-Diaminopyrimidine nucleoside triphosphate + Formate (R05046, EC 3.5.4.16). Catalysed by GTP cyclohydrolase IA: DXT68_03010.
(3) 2,5-Diaminopyrimidine nucleoside triphosphate <=> 2,5-Diamino-6-(5'-triphosphoryl-3',4'-trihydroxy-2'-oxopentyl)-amino-4-oxopyrimidine (R05048, EC 3.5.4.16). Catalysed by GTP cyclohydrolase IA: DXT68_03010.
(4) 2,5-Diamino-6-(5'-triphosphoryl-3',4'-trihydroxy-2'-oxopentyl)-amino-4-oxopyrimidine => 7,8-Dihydroneopterin 3'-triphosphate. 7,8-Dihydroneopterin 3'-triphosphate + H2O <=> 2,5-Diamino-6-(5'-triphosphoryl-3',4'-trihydroxy-2'-oxopentyl)-amino-4-oxopyrimidine (R04639, EC 3.5.4.16). Catalysed by GTP cyclohydrolase IA: DXT68_03010.
(5) 7,8-Dihydroneopterin 3'-triphosphate => Dihydroneopterin phosphate. Reaction R04638. No gene is listed for this step.
(6) Dihydroneopterin phosphate => 7,8-Dihydroneopterin. Reaction R04621. No gene is listed for this step.
(7) 7,8-Dihydroneopterin => 6-(Hydroxymethyl)-7,8-dihydropterin. 7,8-Dihydroneopterin <=> Glycolaldehyde + 6-(Hydroxymethyl)-7,8-dihydropterin (R03504, EC 4.1.2.25). Catalysed by 7,8-dihydroneopterin aldolase/epimerase/oxygenase: folB (DXT68_03020).
(8) 6-(Hydroxymethyl)-7,8-dihydropterin => 6-Hydroxymethyl-7,8-dihydropterin diphosphate. ATP + 6-(Hydroxymethyl)-7,8-dihydropterin <=> AMP + 6-Hydroxymethyl-7,8-dihydropterin diphosphate (R03503, EC 2.7.6.3). Catalysed by 2-amino-4-hydroxy-6-hydroxymethyldihydropteridine diphosphokinase: folK (DXT68_03025).
(9) From the product of step 7: 6-(Hydroxymethyl)-7,8-dihydropterin => Dihydropteroate. 6-(Hydroxymethyl)-7,8-dihydropterin + 4-Aminobenzoate <=> Dihydropteroate + H2O (R03066, EC 2.5.1.15). Catalysed by dihydropteroate synthase: folP (DXT68_03015).
(10) From the product of step 8: 6-Hydroxymethyl-7,8-dihydropterin diphosphate => Dihydropteroate. 6-Hydroxymethyl-7,8-dihydropterin diphosphate + 4-Aminobenzoate <=> Diphosphate + Dihydropteroate (R03067, EC 2.5.1.15). Catalysed by dihydropteroate synthase: folP.
(11) Dihydropteroate => Dihydrofolate. ATP + Dihydropteroate + L-Glutamate <=> ADP + Orthophosphate + Dihydrofolate (R02237, EC 6.3.2.12, 6.3.2.17). Catalysed by dihydrofolate synthase / folylpolyglutamate synthase: DXT68_10105.
(12) Dihydrofolate <=> Tetrahydrofolate. Tetrahydrofolate + NAD+ <=> Dihydrofolate + NADH + H+ (R00936, EC 1.5.1.3). Catalysed by dihydrofolate reductase: DXT68_07020. Alternatively: Tetrahydrofolate + NADP+ <=> Dihydrofolate + NADPH + H+ (R00939, EC 1.5.1.3). Catalysed by dihydrofolate reductase: DXT68_07020.

## Molybdenum cofactor biosynthesis, GTP => molybdenum cofactor (module M00880, partly present)
(1) GTP => (8S)-3',8-Cyclo-7,8-dihydroguanosine 5'-triphosphate. GTP + S-Adenosyl-L-methionine + Reduced acceptor <=> (8S)-3',8-Cyclo-7,8-dihydroguanosine 5'-triphosphate + 5'-Deoxyadenosine + L-Methionine + Acceptor (R09394, EC 4.1.99.22). Catalysed by GTP 3',8-cyclase: DXT68_01940.
(2) (8S)-3',8-Cyclo-7,8-dihydroguanosine 5'-triphosphate => Precursor Z. (8S)-3',8-Cyclo-7,8-dihydroguanosine 5'-triphosphate + H2O <=> Precursor Z + Diphosphate (R11372, EC 4.6.1.17). Catalysed by cyclic pyranopterin monophosphate synthase: moaC (DXT68_01905).
(3) Precursor Z => Molybdopterin. Precursor Z + 2 Thiocarboxy-[sulfur-carrier protein] <=> Molybdopterin + 2 Sulfur-carrier protein (R09395, EC 2.8.1.12). Catalysed by molybdopterin synthase catalytic subunit: DXT68_01895.
(4) Molybdopterin => Adenylated molybdopterin. Reaction R09726. No gene is listed for this step.
(5) Adenylated molybdopterin => Molybdoenzyme molybdenum cofactor. Adenylated molybdopterin + Molybdate <=> Molybdoenzyme molybdenum cofactor + AMP + H2O (R09735, EC 2.10.1.1). Catalysed by molybdopterin molybdotransferase: DXT68_01910.

## Further reactions
  GTP => 2,5-Diamino-6-(5-phospho-D-ribosylamino)pyrimidin-4(3H)-one. GTP + 4 H2O <=> Formate + 2,5-Diamino-6-(5-phospho-D-ribosylamino)pyrimidin-4(3H)-one + 2 Orthophosphate (R00425, EC 3.5.4.25). Catalysed by GTP cyclohydrolase II: DXT68_16250; 3,4-dihydroxy 2-butanone 4-phosphate synthase / GTP cyclohydrolase II: ribA (DXT68_05170).
  7,8-Dihydroneopterin => 7,8-Dihydroxanthopterin. 7,8-Dihydroneopterin + Oxygen <=> 7,8-Dihydroxanthopterin + Formate + Glycolaldehyde (R11037, EC 1.13.11.81). Catalysed by 7,8-dihydroneopterin aldolase/epimerase/oxygenase: folB.
  7,8-Dihydroneopterin <=> 7,8-Dihydromonapterin (R11073, EC 5.1.99.8). Catalysed by 7,8-dihydroneopterin aldolase/epimerase/oxygenase: folB.
  Dihydrofolate <=> Folate. Dihydrofolate + NAD+ <=> Folate + NADH + H+ (R02235, EC 1.5.1.3). Catalysed by dihydrofolate reductase: DXT68_07020.
  Folate => Tetrahydrofolate. Tetrahydrofolate + 2 NAD+ <=> Folate + 2 NADH + 2 H+ (R00937, EC 1.5.1.3). Catalysed by dihydrofolate reductase: DXT68_07020.
  Tetrahydrofolate <=> THF-L-glutamate. ATP + Tetrahydrofolate + L-Glutamate <=> ADP + Orthophosphate + THF-L-glutamate (R00942, EC 6.3.2.17). Catalysed by dihydrofolate synthase / folylpolyglutamate synthase: DXT68_10105.
  Folate => Tetrahydrofolate. Tetrahydrofolate + 2 NADP+ <=> Folate + 2 NADPH + 2 H+ (R00940, EC 1.5.1.3). Catalysed by dihydrofolate reductase: DXT68_07020.
  Dihydrofolate <=> Folate. Dihydrofolate + NADP+ <=> Folate + NADPH + H+ (R02236, EC 1.5.1.3). Catalysed by dihydrofolate reductase: DXT68_07020.
  7,8-Dihydrobiopterin => Tetrahydrobiopterin. Tetrahydrobiopterin + NADP+ <=> 7,8-Dihydrobiopterin + NADPH + H+ (R11765, EC 1.5.1.3). Catalysed by dihydrofolate reductase: DXT68_07020.
  Chorismate => 4-Amino-4-deoxychorismate. Chorismate + L-Glutamine <=> 4-Amino-4-deoxychorismate + L-Glutamate (R01716, EC 2.6.1.85). Catalysed by para-aminobenzoate synthetase component II: DXT68_00120; para-aminobenzoate synthetase component I: DXT68_09935.
  4-Amino-4-deoxychorismate => 4-Aminobenzoate. 4-Amino-4-deoxychorismate <=> 4-Aminobenzoate + Pyruvate (R05553, EC 4.1.3.38). Catalysed by 4-amino-4-deoxychorismate lyase: DXT68_12550.
  THF-polyglutamate <=> THF-polyglutamate. ATP + THF-polyglutamate(n) + L-Glutamate <=> ADP + Orthophosphate + THF-polyglutamate(n+1) (R04241, EC 6.3.2.17). Catalysed by dihydrofolate synthase / folylpolyglutamate synthase: DXT68_10105.
